Organism: Mesobaculum littorinae. Proteins placed by automatic annotation (unreviewed entries).

Sub-pathway: sirohydrochlorin from precorrin-2
Step 1 of 1: precorrin-2 dehydrogenase (EC 1.3.1.76). Genes: cobA (EKE94_08215, A0A438AJP7)
  precorrin-2 + NAD(+) = sirohydrochlorin + NADH + 2 H(+) [RHEA:15613]

Not placed at a step:
Other members. Genes: cobA (EKE94_04160, A0A438AMP2)

Pathway: siroheme biosynthesis (porphyrin-containing compound metabolism) in Mesobaculum littorinae.
